CTP biosynthesis via de novo pathway in Xanthomarina maritima

Class: Pyrimidine metabolism. Proteins placed by automatic annotation (unreviewed entries).

Sub-pathway: UDP from UMP (UMPK route)
Step 1 of 1: UMP kinase (EC 2.7.4.22). Genes: pyrH (FVF61_14070, A0A5D0G298)
  UMP + ATP = UDP + ADP [RHEA:24400]

Sub-pathway: CTP from UDP
Step 2 of 2: CTP synthase (glutamine hydrolyzing) (EC 6.3.4.2). Genes: pyrG (FVF61_08660, A0A5D0G816)
  UTP + L-glutamine + ATP + H2O = CTP + L-glutamate + ADP + phosphate + 2 H(+) [RHEA:26426]
  UTP + NH4(+) + ATP = CTP + ADP + phosphate + 2 H(+) [RHEA:16597]
  L-glutamine + H2O = L-glutamate + NH4(+) [RHEA:15889]
